One subsystem of Gut microbiome atlas model msp_0641, a genome-scale metabolic model of unclassified Ruminococcaceae (metagenomic species pangenome msp_0641): 4 reactions.
The model file names no subsystems; reactions are grouped by the subsystem or pathway that their identifiers have in BiGG, VMH, KEGG or MetaCyc, so a group may be only a fragment of its pathway.

1. ATP:pyridoxal 5'-phosphotransferase, EC 2.7.1.35
   ATP + Pyridoxal → ADP + Pyridoxal phosphate  (cytosol)

2. ATP:pyridoxal 5'-phosphotransferase, EC 2.7.1.35
   ATP + Pyridoxol → ADP + Pyridoxine phosphate  (cytosol)

3. ATP:pyridoxal 5'-phosphotransferase, EC 2.7.1.35
   ATP + PM → ADP + Pyridoxamine phosphate  (cytosol)

4. O-Phospho-4-hydroxy-L-threonine:2-oxoglutarate aminotransferase, EC 2.6.1.52
   2-Oxoglutarate + 4-(Phosphonooxy)-threonine ⇌ L-Glutamate + 2-Oxo-3-hydroxy-4-phosphobutanoate  (cytosol)

Subsystem: Vitamin B6 metabolism